2754725.3 (emmamglass/ProbioticsAndWomensHealth): Nitrogen metabolism
Organism: Corynebacterium incognitum
6 reactions and 12 genes.
The model file names no subsystems; reactions are grouped by the subsystem or pathway that their identifiers have in BiGG, VMH, KEGG or MetaCyc, so a group may be only a fragment of its pathway.
The model names genes by KEGG entries, such as ccg:CCASEI_07615. These are probably homologs, not this organism's own genes.

reaction | equation | compartment | EC | gene rule | PMID
rxn01016_c: ATP:carbamate phosphotransferase | Carbamate + ATP ⇌ ADP + Carbamoylphosphate | cytosol | 2.7.2.2 | ccg:CCASEI_07615 or cmq:B840_06730 or ace:Acel_0637 or haxi:HAALTHF_04080n | -
rxn06874_c: reduced ferredoxin:dinitrogen oxidoreductase (ATP-hydrolysing) | N2 + 8 Reducedferredoxin + 16 H2O + 16 ATP ⇌ 8 Oxidizedferredoxin + H2 + 16 ADP + 16 Phosphate + 2 NH3 + 6 H+ | cytosol | 1.18.6.1 | mig:Metig_1207 | -
rxn14250_c: ethylnitronate:oxygen 2-oxidoreductase (nitrite-forming) | Ethylnitronate + O2 + H+ + FMNH2 ⇌ Acetaldehyde + H2O + FMN + Nitrite | cytosol | 1.13.12.16 | cstr:CBE89_09155 or cdw:CDPW8_1362 | -
rxn03978_c: ammonia:ferricytochrome-c oxidoreductase | 6 Cytochrome c3+ + 2 H2O + NH3 ⇌ Nitrite + 6 Cytochrome c2+ + 7 H+ | cytosol | 1.7.2.2 | pala:CO695_09645 | -
rxn35316_c: Nitrite Reductase (No-Forming) | H+ + Nitrite + Cytochrome c2+ ⇌ NO + H2O + Cytochrome c3+ | cytosol | 1.7.2.1 | csta:CSTAT_08000 or noa:BKM31_18330 or chn:A605_13325 or brv:CFK39_03585 | -
rxn05890_c: Nitric-Oxide:Oxidized Azurin Oxidoreductase | Oxidized azurin + H2O + NO ⇌ Reduced azurin + H+ + Nitrite | cytosol | 1.7.2.1 | csta:CSTAT_08000 or noa:BKM31_18330 or chn:A605_13325 or brv:CFK39_03585 | -